Cyanoamino acid metabolism - Helicobacter apodemus
KEGG pathway had00460
Organism: Helicobacter apodemus (Prokaryotes > Bacteria > Campylobacterota > Helicobacter)
The steps and any description are KEGG's general ones. This genome's genes are matched to them by orthology.
Only part of this genome's gene assignments is listed here.
Class: Metabolism > Metabolism of other amino acids

Reactions
alpha-Aminopropiononitrile => Alanine. alpha-Aminopropiononitrile + 2 H2O <=> Alanine + Ammonia (R03542, EC 3.5.5.1). Catalysed by nitrilase: CDV25_01765.
gamma-Amino-gamma-cyanobutanoate => Glutamate. gamma-Amino-gamma-cyanobutanoate + 2 H2O <=> Glutamate + Ammonia (R01887, EC 3.5.5.1). Catalysed by nitrilase: CDV25_01765.
Glycine <=> L-Serine. 5,10-Methylenetetrahydrofolate + Glycine + H2O <=> Tetrahydrofolate + L-Serine (R00945, EC 2.1.2.1). Catalysed by glycine hydroxymethyltransferase: glyA (CDV25_08940).
